Pathway: Aminoacyl-tRNA biosynthesis - Octadecabacter arcticus
KEGG pathway oar00970
Organism: Octadecabacter arcticus (Prokaryotes > Bacteria > Alphaproteobacteria > Octadecabacter)
Derived from the reference map by orthology, which does not show that the pathway is active here.
Class: Genetic Information Processing > Translation

Reactions:
* L-Tyrosine => L-Tyrosyl-tRNA(Tyr). ATP + L-Tyrosine + tRNA(Tyr) <=> AMP + Diphosphate + L-Tyrosyl-tRNA(Tyr) (R02918, EC 6.1.1.1). Catalysed by tyrosyl-tRNA synthetase: tyrS (OA238_c22240).
* L-Alanine => L-Alanyl-tRNA. ATP + L-Alanine + tRNA(Ala) <=> AMP + Diphosphate + L-Alanyl-tRNA (R03038, EC 6.1.1.7). Catalysed by alanyl-tRNA synthetase: alaS (OA238_c13820).
* L-Arginine => L-Arginyl-tRNA(Arg). ATP + L-Arginine + tRNA(Arg) <=> AMP + Diphosphate + L-Arginyl-tRNA(Arg) (R03646, EC 6.1.1.19). Catalysed by arginyl-tRNA synthetase: OA238_c22920.
* L-Asparaginyl-tRNA(Asn) => L-Aspartyl-tRNA(Asn). L-Asparaginyl-tRNA(Asn) + L-Glutamate + Orthophosphate + ADP <=> L-Aspartyl-tRNA(Asn) + L-Glutamine + ATP + H2O (R04212, EC 6.3.5.6). Catalysed by aspartyl-tRNA(Asn)/glutamyl-tRNA(Gln) amidotransferase subunit A: gatA (OA238_c10130), OA238_c41060; aspartyl-tRNA(Asn)/glutamyl-tRNA(Gln) amidotransferase subunit B: gatB (OA238_c25580); aspartyl-tRNA(Asn)/glutamyl-tRNA(Gln) amidotransferase subunit C: gatC (OA238_c10120).
* L-Cysteine => L-Cysteinyl-tRNA(Cys). ATP + L-Cysteine + tRNA(Cys) <=> AMP + Diphosphate + L-Cysteinyl-tRNA(Cys) (R03650, EC 6.1.1.16). Catalysed by cysteinyl-tRNA synthetase: cysS (OA238_c22180).
* Glutaminyl-tRNA => L-Glutamyl-tRNA(Gln). Glutaminyl-tRNA + L-Glutamate + Orthophosphate + ADP <=> L-Glutamyl-tRNA(Gln) + L-Glutamine + ATP + H2O (R03905, EC 6.3.5.7). Catalysed by aspartyl-tRNA(Asn)/glutamyl-tRNA(Gln) amidotransferase subunit A: gatA, OA238_c41060; aspartyl-tRNA(Asn)/glutamyl-tRNA(Gln) amidotransferase subunit B: gatB; aspartyl-tRNA(Asn)/glutamyl-tRNA(Gln) amidotransferase subunit C: gatC.
* Glycine => Glycyl-tRNA(Gly). ATP + Glycine + tRNA(Gly) <=> AMP + Diphosphate + Glycyl-tRNA(Gly) (R03654, EC 6.1.1.14). Catalysed by glycyl-tRNA synthetase alpha chain: glyQ (OA238_c27080); glycyl-tRNA synthetase beta chain: OA238_c27060.
* L-Histidine => L-Histidyl-tRNA(His). ATP + L-Histidine + tRNA(His) <=> AMP + Diphosphate + L-Histidyl-tRNA(His) (R03655, EC 6.1.1.21). Catalysed by histidyl-tRNA synthetase: hisS (OA238_c05080).
* L-Isoleucine => L-Isoleucyl-tRNA(Ile). ATP + L-Isoleucine + tRNA(Ile) <=> AMP + Diphosphate + L-Isoleucyl-tRNA(Ile) (R03656, EC 6.1.1.5). Catalysed by isoleucyl-tRNA synthetase: ileS (OA238_c32180).
* L-Leucine => L-Leucyl-tRNA. ATP + L-Leucine + tRNA(Leu) <=> AMP + Diphosphate + L-Leucyl-tRNA (R03657, EC 6.1.1.4). Catalysed by leucyl-tRNA synthetase: leuS (OA238_c41240).
* L-Lysine => L-Lysyl-tRNA. ATP + L-Lysine + tRNA(Lys) <=> AMP + Diphosphate + L-Lysyl-tRNA (R03658, EC 6.1.1.6). Catalysed by lysyl-tRNA synthetase, class I: lysS (OA238_c31060).
* L-Methionine => L-Methionyl-tRNA. ATP + L-Methionine + tRNA(Met) <=> AMP + Diphosphate + L-Methionyl-tRNA (R03659, EC 6.1.1.10). Catalysed by methionyl-tRNA synthetase: metG (OA238_c09720).
* L-Methionyl-tRNA + 10-Formyltetrahydrofolate <=> Tetrahydrofolate + N-Formylmethionyl-tRNA (R03940, EC 2.1.2.9). Catalysed by methionyl-tRNA formyltransferase: fmt (OA238_c02040).
* L-Phenylalanine => L-Phenylalanyl-tRNA(Phe). ATP + L-Phenylalanine + tRNA(Phe) <=> AMP + Diphosphate + L-Phenylalanyl-tRNA(Phe) (R03660, EC 6.1.1.20). Catalysed by phenylalanyl-tRNA synthetase alpha chain: pheS (OA238_c02770); phenylalanyl-tRNA synthetase beta chain: pheT (OA238_c02810).
* L-Proline => L-Prolyl-tRNA(Pro). ATP + L-Proline + tRNA(Pro) <=> AMP + Diphosphate + L-Prolyl-tRNA(Pro) (R03661, EC 6.1.1.15). Catalysed by prolyl-tRNA synthetase: proS (OA238_c06100).
* L-Serine => L-Seryl-tRNA(Ser). ATP + L-Serine + tRNA(Ser) <=> AMP + Diphosphate + L-Seryl-tRNA(Ser) (R03662, EC 6.1.1.11). Catalysed by seryl-tRNA synthetase: serS (OA238_c10280).
* L-Threonine => L-Threonyl-tRNA(Thr). ATP + L-Threonine + tRNA(Thr) <=> AMP + Diphosphate + L-Threonyl-tRNA(Thr) (R03663, EC 6.1.1.3). Catalysed by threonyl-tRNA synthetase: thrS (OA238_c06870).
* L-Tryptophan => L-Tryptophanyl-tRNA(Trp). ATP + L-Tryptophan + tRNA(Trp) <=> AMP + Diphosphate + L-Tryptophanyl-tRNA(Trp) (R03664, EC 6.1.1.2). Catalysed by tryptophanyl-tRNA synthetase: trpS (OA238_c04600).
* L-Valine => L-Valyl-tRNA(Val). ATP + L-Valine + tRNA(Val) <=> AMP + Diphosphate + L-Valyl-tRNA(Val) (R03665, EC 6.1.1.9). Catalysed by valyl-tRNA synthetase: valS (OA238_c09580).
* L-Aspartate => L-Aspartyl-tRNA(Asp). tRNA(Asp) + L-Aspartate + ATP <=> L-Aspartyl-tRNA(Asp) + Diphosphate + AMP (R05577, EC 6.1.1.12). Catalysed by aspartyl-tRNA synthetase: aspS (OA238_c33730).
* L-Glutamate => L-Glutamyl-tRNA(Glu). tRNA(Glu) + L-Glutamate + ATP <=> L-Glutamyl-tRNA(Glu) + Diphosphate + AMP (R05578, EC 6.1.1.17). Catalysed by glutamyl-tRNA synthetase: gltX2 (OA238_c12080), gltX1 (OA238_c31230).
* L-Serine => L-Seryl-tRNA(Sec). ATP + L-Serine + tRNA(Sec) <=> AMP + Diphosphate + L-Seryl-tRNA(Sec) (R08218, EC 6.1.1.11). Catalysed by seryl-tRNA synthetase: serS.

Other genes on the map:
* OA238_c40290: tRNA-Ile [K14227]
